KBase model GCF_000969645.2: Riboflavin metabolism
Organism: Janthinobacterium sp. B9-8
9 reactions and 6 genes.
The model file names no subsystems; reactions are grouped by the subsystem or pathway that their identifiers have in BiGG, VMH, KEGG or MetaCyc, so a group may be only a fragment of its pathway.

1. D-ribulose 5-phosphate formate-lyase (L-3,4-dihydroxybutan-2-one 4-phosphate-forming) (rxn05040_c0), EC 4.1.99.12
   D-Ribulose5-phosphate → Formate + H+ + 3-4-dihydroxy-2-butanone4-phosphate  (cytosol)
   Genes: VN23_RS07090 and VN23_RS20120

2. 5-amino-6-(D-ribitylamino)uracil butanedionetransferase (rxn03080_c0), EC 2.5.1.78
   4--1-D-Ribitylamino-5-aminouracil + 3-4-dihydroxy-2-butanone4-phosphate ⇌ 2 H2O + Phosphate + H+ + 6-7-Dimethyl-8--1-D-ribityllumazine  (cytosol)
   Genes: VN23_RS07085

3. 6,7-Dimethyl-8-(1-D-ribityl)lumazine:6,7-dimethyl-8-(1-D-ribityl)lumazine 2,3-butanediyltransferase (rxn00048_c0), EC 2.5.1.9
   H+ + 2 6-7-Dimethyl-8--1-D-ribityllumazine → Riboflavin + 4--1-D-Ribitylamino-5-aminouracil  (cytosol)
   Genes: VN23_RS07195

4. ATP:riboflavin 5'-phosphotransferase (rxn00392_c0), EC 2.7.1.26
   ATP + Riboflavin ⇌ ADP + FMN + H+  (cytosol)
   Genes: VN23_RS05055

5. ATP:FMN adenylyltransferase (rxn00122_c0), EC 2.7.7.2
   ATP + FMN → PPi + FAD  (cytosol)
   Genes: VN23_RS05055

6. GTP 7,8-8,9-dihydrolase (diphosphate-forming) (rxn00300_c0), EC 3.5.4.25
   3 H2O + GTP → PPi + Formate + 3 H+ + 2,5-Diamino-6-(5'-phosphoribosylamino)-4-pyrimidineone  (cytosol)
   Genes: VN23_RS07090

7. 2,5-Diamino-6-hydroxy-4-(5-phosphoribosylamino)-pyrimidine 2-aminohydrolase (rxn02475_c0), EC 3.5.4.26
   H2O + H+ + 2,5-Diamino-6-(5'-phosphoribosylamino)-4-pyrimidineone → NH3 + 5-Amino-6--5-phosphoribosylaminouracil  (cytosol)
   Genes: VN23_RS07200

8. 5-amino-6-(5-phosphoribitylamino)uracil:NADP+ 1'-oxidoreductase (rxn02474_c0), EC 1.1.1.193
   NADP + 5-Amino-6--5-phosphoribitylaminouracil ⇌ NADPH + H+ + 5-Amino-6--5-phosphoribosylaminouracil  (cytosol)
   Genes: VN23_RS07200

9. pyrimidine phosphatase (rxn05039_c0), EC 3.1.3.-, 3.1.3.104
   H2O + 5-Amino-6--5-phosphoribitylaminouracil → Phosphate + 4--1-D-Ribitylamino-5-aminouracil  (cytosol)

Genes: VN23_RS07090, VN23_RS20120, VN23_RS05055, VN23_RS07085, VN23_RS07195, VN23_RS07200